D-alanine biosynthesis in Pseudolactococcus hodotermopsidis

Class: Amino-acid biosynthesis. Proteins placed by automatic annotation (unreviewed entries).

Sub-pathway: D-alanine from L-alanine
Step 1 of 1: alanine racemase (EC 5.1.1.1). Genes: alr (Hs30E_02740, A0A6A0BAQ5)
  L-alanine = D-alanine [RHEA:20249]
